Protein lipoylation via exogenous pathway in Photinus pyralis

Class: Protein modification. Proteins placed by automatic annotation (unreviewed entries).

Other members. Genes: PPYR_03176 (A0A1Y1LFQ1), PPYR_06286 (A0A1Y1MZG0)
